Organism: Zea mays

Receptors in cell-cell communication lists:
1. A0A1D6G5R1: listed by PlantPhoneDB; from orthologs
2. A0A1D6G5S4: listed by PlantPhoneDB; from orthologs
3. A0A3L6DJX8: listed by PlantPhoneDB; from orthologs
4. Zm00001eb364280: listed by PlantPhoneDB; from orthologs

Ligand: CKX8